Organism: Neolamprologus brichardi. Proteins placed by automatic annotation (unreviewed entries).

Sub-pathway: acetoacetate from (S)-3-hydroxy-3-methylglutaryl-CoA
Step 1 of 1: hydroxymethylglutaryl-CoA lyase (EC 4.1.3.4). Genes: ENSNBRG00000012384.1 (A0A3Q4H0X3), ENSNBRG00000009646.1 (A0A3Q4H7D1)
  (3S)-3-hydroxy-3-methylglutaryl-CoA = acetoacetate + acetyl-CoA [RHEA:24404]

Pathway: (S)-3-hydroxy-3-methylglutaryl-CoA degradation (metabolic intermediate metabolism) in Neolamprologus brichardi.
